Oxidative phosphorylation in Micromonospora chaiyaphumensis

Class: Energy metabolism. Proteins placed by automatic annotation (unreviewed entries).

Member: cytochrome-c oxidase (EC 7.1.1.9). Genes: GA0070214_103410 (A0A1C4WBE8), GA0070214_107172 (A0A1C4Y505), GA0070214_113129 (A0A1C4ZCV2)
  4 Fe(II)-[cytochrome c] + O2 + 8 H(+)(in) = 4 Fe(III)-[cytochrome c] + 2 H2O + 4 H(+)(out) [RHEA:11436]
